EMBL GEMs Rhodothermus profundi DSM 22212: Transport, Inner Membrane
Organism: Rhodothermus profundi DSM 22212
72 reactions and 19 genes.
The model file names no subsystems; reactions are grouped by the subsystem or pathway that their identifiers have in BiGG, VMH, KEGG or MetaCyc, so a group may be only a fragment of its pathway.

reaction | equation | compartment | EC | gene rule | PMID
3MBt2pp: H+/Isovalerate symport (periplasm) | H+ [periplasm] + 3-Methylbutanoic acid [periplasm] => H+ [cytosol] + 3-Methylbutanoic acid [cytosol] | several | - | WP_072713807.1 | -
3MBt4pp: Na+/Isovalerate symport (periplasm) | Sodium [periplasm] + 3-Methylbutanoic acid [periplasm] => Sodium [cytosol] + 3-Methylbutanoic acid [cytosol] | several | - | WP_072713807.1 | -
4HOXPACt2pp: 4 hydroxyphenylacetate transport in via proton symport periplasm | H+ [periplasm] + 4-Hydroxyphenylacetate [periplasm] => H+ [cytosol] + 4-Hydroxyphenylacetate [cytosol] | several | - | WP_072714399.1 | -
ACt2rpp: Acetate reversible transport via proton symport (periplasm) | Acetate [periplasm] + H+ [periplasm] <=> Acetate [cytosol] + H+ [cytosol] | several | - | WP_072713807.1 | -
ACt4pp: Na+/Acetate symport (periplasm) | Acetate [periplasm] + Sodium [periplasm] <=> Acetate [cytosol] + Sodium [cytosol] | several | - | WP_072713807.1 | -
ADEt2rpp: Adenine transport via proton symport (reversible) (periplasm) | Adenine [periplasm] + H+ [periplasm] <=> Adenine [cytosol] + H+ [cytosol] | several | - | WP_084660521.1 | -
ASPt2pp: L-aspartate transport in via proton symport (periplasm) | L-Aspartate [periplasm] + H+ [periplasm] => L-Aspartate [cytosol] + H+ [cytosol] | several | - | WP_072716157.1 | -
BUTt2rpp: Butyrate transport via proton symport, reversible (periplasm) | Butyrate (n-C4:0) [periplasm] + H+ [periplasm] <=> Butyrate (n-C4:0) [cytosol] + H+ [cytosol] | several | - | WP_072713807.1 | -
BUTt4pp: Butyrate transport via sodium symport (periplasm) | Butyrate (n-C4:0) [periplasm] + Sodium [periplasm] => Butyrate (n-C4:0) [cytosol] + Sodium [cytosol] | several | - | WP_072713807.1 | -
CHTBSptspp: Chitobiose transport via PEP:Pyr PTS (periplasm) | Phosphoenolpyruvate [cytosol] + N,N'-diacetylchitobiose [periplasm] => Diacetylchitobiose-6-phosphate [cytosol] + Pyruvate [cytosol] | several | - | WP_072714282.1 | -
PYRt2rpp: Pyruvate reversible transport via proton symport (periplasm) | H+ [periplasm] + Pyruvate [periplasm] <=> H+ [cytosol] + Pyruvate [cytosol] | several | - | WP_072713807.1 | -
CO2tpp: CO2 transporter via diffusion (periplasm) | CO2 [periplasm] <=> CO2 [cytosol] | several | - | none (spontaneous) | -
CYStpp: L-cysteine export via facilitated transport | L-Cysteine [cytosol] => L-Cysteine [periplasm] | several | - | WP_072714936.1 | -
DARBt3ipp: D-arabinose transport via proton antiport (periplasm) | H+ [periplasm] + D Arabinose [cytosol] => H+ [cytosol] + D Arabinose [periplasm] | several | - | WP_072716464.1 | -
ETOHtrpp: Ethanol reversible transport via diffusion (periplasm) | Ethanol [periplasm] <=> Ethanol [cytosol] | several | - | none (spontaneous) | -
FACOAL40It2pp: Fatty-acid--CoA ligase (isobutanoate transport via vectoral Co-A coupling) | ATP [cytosol] + Coenzyme A [cytosol] + H+ [periplasm] + Isobutyrate [periplasm] => AMP [cytosol] + H+ [cytosol] + Diphosphate [cytosol] + Isobutyryl-CoA [cytosol] | several | - | - | -
FE2Gabcpp: Iron (II) transport via ABC system (GTP) (periplasm) | GTP [cytosol] + H2O [cytosol] + Fe2+ [periplasm] => Fe2+ [cytosol] + GDP [cytosol] + H+ [cytosol] + Phosphate [cytosol] | several | - | WP_072716040.1 | -
FE3Gabcpp: Iron (III) transport via ABC system (GTP) (periplasm) | GTP [cytosol] + H2O [cytosol] + Fe3+ [periplasm] => Fe3+ [cytosol] + GDP [cytosol] + H+ [cytosol] + Phosphate [cytosol] | several | - | WP_072716040.1 | -
FEENTERtpp: Enterochelin transport (secretion) | Enterochelin [cytosol] + H+ [periplasm] => H+ [cytosol] + Enterochelin [periplasm] | several | - | - | -
G3PEabcpp: Sn-glycerol-3-phosphoethanolamine transport via ABC system (periplasm) | ATP [cytosol] + H2O [cytosol] + Sn-Glycero-3-phosphoethanolamine [periplasm] => ADP [cytosol] + Sn-Glycero-3-phosphoethanolamine [cytosol] + H+ [cytosol] + Phosphate [cytosol] | several | - | - | -
G3PGabcpp: Sn-glycerol-3-phosphoglycerol transport via ABC system (periplasm) | ATP [cytosol] + H2O [cytosol] + Glycerophosphoglycerol [periplasm] => ADP [cytosol] + Glycerophosphoglycerol [cytosol] + H+ [cytosol] + Phosphate [cytosol] | several | - | - | -
GALURt2rpp: D-galacturonate transport via proton symport, reversible (periplasm) | D-Galacturonate [periplasm] + H+ [periplasm] <=> D-Galacturonate [cytosol] + H+ [cytosol] | several | - | WP_072715323.1 | -
GLCURt2rpp: D-glucuronate transport via proton symport, reversible (periplasm) | D-Glucuronate [periplasm] + H+ [periplasm] <=> D-Glucuronate [cytosol] + H+ [cytosol] | several | - | WP_072715323.1 | -
GLUt2rpp: L-glutamate transport via proton symport, reversible (periplasm) | L-Glutamate [periplasm] + H+ [periplasm] <=> L-Glutamate [cytosol] + H+ [cytosol] | several | - | WP_072716157.1 | -
GLYC3Pt6pp: Glycerol-3-phosphate : phosphate antiporter (periplasm) | Phosphate [cytosol] + Glycerol 3-phosphate [periplasm] => Glycerol 3-phosphate [cytosol] + Phosphate [periplasm] | several | - | - | -
GLYCtpp: Glycerol transport via channel (periplasm) | Glycerol [cytosol] <=> Glycerol [periplasm] | several | - | none (spontaneous) | -
H2Otpp: H2O transport via diffusion (periplasm) | H2O [periplasm] <=> H2O [cytosol] | several | - | none (spontaneous) | -
HCINNMt2rpp: 3-hydroxycinnamic acid transport via proton symport, reversible (periplasm) | 3-hydroxycinnamic acid [periplasm] + H+ [periplasm] <=> 3-hydroxycinnamic acid [cytosol] + H+ [cytosol] | several | - | WP_072715931.1 | -
HEXt2rpp: Hexanoate transport via proton symport, reversible (periplasm) | H+ [periplasm] + Hexanoate (n-C6:0) [periplasm] <=> H+ [cytosol] + Hexanoate (n-C6:0) [cytosol] | several | - | - | -
ILEt2rpp: L-isoleucine reversible transport via proton symport (periplasm) | H+ [periplasm] + L-Isoleucine [periplasm] <=> H+ [cytosol] + L-Isoleucine [cytosol] | several | - | - | -
INOSTt4pp: Na+/myo-inositol symporter (periplasm) | Myo-Inositol [periplasm] + Sodium [periplasm] => Myo-Inositol [cytosol] + Sodium [cytosol] | several | - | WP_072716465.1 | -
LYSt2pp: L-lysine transport in via proton symport (periplasm) | H+ [periplasm] + L-Lysine [periplasm] => H+ [cytosol] + L-Lysine [cytosol] | several | - | - | -
MEOHtrpp: Methanol reversible transport via diffusion (periplasm) | Methanol [periplasm] <=> Methanol [cytosol] | several | - | none (spontaneous) | -
MNt2pp: Manganese (Mn+2) transport in via proton symport (periplasm) | H+ [periplasm] + Mn2+ [periplasm] => H+ [cytosol] + Mn2+ [cytosol] | several | - | WP_072716129.1 | -
NO3t2pp: Nitrate transport in via proton symport (periplasm) | H+ [periplasm] + Nitrate [periplasm] => H+ [cytosol] + Nitrate [cytosol] | several | - | - | -
OXFOt4pp: Oxalate:Formate antiporter (periplasm) | Formate [cytosol] + Oxalate [periplasm] <=> Oxalate [cytosol] + Formate [periplasm] | several | - | - | -
PA120abcpp: Phosphatidate transport via ABC system (n-C12:0, periplasm) | ATP [cytosol] + H2O [cytosol] + 1,2-didodecanoyl-sn-glycerol 3-phosphate [cytosol] => ADP [cytosol] + H+ [cytosol] + Phosphate [cytosol] + 1,2-didodecanoyl-sn-glycerol 3-phosphate [periplasm] | several | - | WP_072714527.1 or WP_072716411.1 | -
PA140abcpp: Phosphatidate transport via ABC system (n-C14:0, periplasm) | ATP [cytosol] + H2O [cytosol] + 1,2-ditetradecanoyl-sn-glycerol 3-phosphate [cytosol] => ADP [cytosol] + H+ [cytosol] + Phosphate [cytosol] + 1,2-ditetradecanoyl-sn-glycerol 3-phosphate [periplasm] | several | - | WP_072714527.1 or WP_072716411.1 | -
PA141abcpp: Phosphatidate transport via ABC system (n-C14:1, periplasm) | ATP [cytosol] + H2O [cytosol] + 1,2-ditetradec-7-enoyl-sn-glycerol 3-phosphate [cytosol] => ADP [cytosol] + H+ [cytosol] + Phosphate [cytosol] + 1,2-ditetradec-7-enoyl-sn-glycerol 3-phosphate [periplasm] | several | - | WP_072714527.1 or WP_072716411.1 | -
PA160abcpp: Phosphatidate transport via ABC system (n-C16:0, periplasm) | ATP [cytosol] + H2O [cytosol] + 1,2-dihexadecanoyl-sn-glycerol 3-phosphate [cytosol] => ADP [cytosol] + H+ [cytosol] + Phosphate [cytosol] + 1,2-dihexadecanoyl-sn-glycerol 3-phosphate [periplasm] | several | - | WP_072714527.1 or WP_072716411.1 | -
PA161abcpp: Phosphatidate transport via ABC system (n-C16:1, periplasm) | ATP [cytosol] + H2O [cytosol] + 1,2-dihexadec-9-enoyl-sn-glycerol 3-phosphate [cytosol] => ADP [cytosol] + H+ [cytosol] + Phosphate [cytosol] + 1,2-dihexadec-9-enoyl-sn-glycerol 3-phosphate [periplasm] | several | - | WP_072714527.1 or WP_072716411.1 | -
PA180abcpp: Phosphatidate transport via ABC system (n-C18:0, periplasm) | ATP [cytosol] + H2O [cytosol] + 1,2-dioctadecanoyl-sn-glycerol 3-phosphate [cytosol] => ADP [cytosol] + H+ [cytosol] + Phosphate [cytosol] + 1,2-dioctadecanoyl-sn-glycerol 3-phosphate [periplasm] | several | - | WP_072714527.1 or WP_072716411.1 | -
PA181abcpp: Phosphatidate transport via ABC system (n-C18:1, periplasm) | ATP [cytosol] + H2O [cytosol] + 1,2-dioctadec-11-enoyl-sn-glycerol 3-phosphate [cytosol] => ADP [cytosol] + H+ [cytosol] + Phosphate [cytosol] + 1,2-dioctadec-11-enoyl-sn-glycerol 3-phosphate [periplasm] | several | - | WP_072714527.1 or WP_072716411.1 | -
PE120abcpp: Phosphatidylethanolamine transport via ABC system (n-C12:0, periplasm) | ATP [cytosol] + H2O [cytosol] + Phosphatidylethanolamine (didodecanoyl, n-C12:0) [cytosol] => ADP [cytosol] + H+ [cytosol] + Phosphate [cytosol] + Phosphatidylethanolamine (didodecanoyl, n-C12:0) [periplasm] | several | - | WP_072714527.1 or WP_072716411.1 | -
PE140abcpp: Phosphatidylethanolamine transport via ABC system (n-C14:0, periplasm) | ATP [cytosol] + H2O [cytosol] + Phosphatidylethanolamine (ditetradecanoyl, n-C14:0) [cytosol] => ADP [cytosol] + H+ [cytosol] + Phosphate [cytosol] + Phosphatidylethanolamine (ditetradecanoyl, n-C14:0) [periplasm] | several | - | WP_072714527.1 or WP_072716411.1 | -
PE141abcpp: Phosphatidylethanolamine transport via ABC system (n-C14:1, periplasm) | ATP [cytosol] + H2O [cytosol] + Phosphatidylethanolamine (ditetradec-7-enoyl, n-C14:1) [cytosol] => ADP [cytosol] + H+ [cytosol] + Phosphate [cytosol] + Phosphatidylethanolamine (ditetradec-7-enoyl, n-C14:1) [periplasm] | several | - | WP_072714527.1 or WP_072716411.1 | -
PE160abcpp: Phosphatidylethanolamine transport via ABC system (n-C16:0, periplasm) | ATP [cytosol] + H2O [cytosol] + Phosphatidylethanolamine (dihexadecanoyl, n-C16:0) [cytosol] => ADP [cytosol] + H+ [cytosol] + Phosphate [cytosol] + Phosphatidylethanolamine (dihexadecanoyl, n-C16:0) [periplasm] | several | - | WP_072714527.1 or WP_072716411.1 | -
PE161abcpp: Phosphatidylethanolamine transport via ABC system (n-C16:1, periplasm) | ATP [cytosol] + H2O [cytosol] + Phosphatidylethanolamine (dihexadec-9enoyl, n-C16:1) [cytosol] => ADP [cytosol] + H+ [cytosol] + Phosphate [cytosol] + Phosphatidylethanolamine (dihexadec-9enoyl, n-C16:1) [periplasm] | several | - | WP_072714527.1 or WP_072716411.1 | -
PE180abcpp: Phosphatidylethanolamine transport via ABC system (n-C18:0, periplasm) | ATP [cytosol] + H2O [cytosol] + Phosphatidylethanolamine (dioctadecanoyl, n-C18:0) [cytosol] => ADP [cytosol] + H+ [cytosol] + Phosphate [cytosol] + Phosphatidylethanolamine (dioctadecanoyl, n-C18:0) [periplasm] | several | - | WP_072714527.1 or WP_072716411.1 | -
PE181abcpp: Phosphatidylethanolamine transport via ABC system (n-C18:1, periplasm) | ATP [cytosol] + H2O [cytosol] + Phosphatidylethanolamine (dioctadec-11-enoyl, n-C18:1) [cytosol] => ADP [cytosol] + H+ [cytosol] + Phosphate [cytosol] + Phosphatidylethanolamine (dioctadec-11-enoyl, n-C18:1) [periplasm] | several | - | WP_072714527.1 or WP_072716411.1 | -
PG120abcpp: Phosphatidylglycerol transport via ABC system (n-C12:0, periplasm) | ATP [cytosol] + H2O [cytosol] + Phosphatidylglycerol (didodecanoyl, n-C12:0) [cytosol] => ADP [cytosol] + H+ [cytosol] + Phosphate [cytosol] + Phosphatidylglycerol (didodecanoyl, n-C12:0) [periplasm] | several | - | WP_072714527.1 or WP_072716411.1 | -
PG140abcpp: Phosphatidylglycerol transport via ABC system (n-C14:0, periplasm) | ATP [cytosol] + H2O [cytosol] + Phosphatidylglycerol (ditetradecanoyl, n-C14:0) [cytosol] => ADP [cytosol] + H+ [cytosol] + Phosphate [cytosol] + Phosphatidylglycerol (ditetradecanoyl, n-C14:0) [periplasm] | several | - | WP_072714527.1 or WP_072716411.1 | -
PG141abcpp: Phosphatidylglycerol transport via ABC system (n-C14:1, periplasm) | ATP [cytosol] + H2O [cytosol] + Phosphatidylglycerol (ditetradec-7-enoyl, n-C14:1) [cytosol] => ADP [cytosol] + H+ [cytosol] + Phosphate [cytosol] + Phosphatidylglycerol (ditetradec-7-enoyl, n-C14:1) [periplasm] | several | - | WP_072714527.1 or WP_072716411.1 | -
PG160abcpp: Phosphatidylglycerol transport via ABC system (n-C16:0, periplasm) | ATP [cytosol] + H2O [cytosol] + Phosphatidylglycerol (dihexadecanoyl, n-C16:0) [cytosol] => ADP [cytosol] + H+ [cytosol] + Phosphate [cytosol] + Phosphatidylglycerol (dihexadecanoyl, n-C16:0) [periplasm] | several | - | WP_072714527.1 or WP_072716411.1 | -
PG161abcpp: Phosphatidylglycerol transport via ABC system (n-C16:1, periplasm) | ATP [cytosol] + H2O [cytosol] + Phosphatidylglycerol (dihexadec-9-enoyl, n-C16:1) [cytosol] => ADP [cytosol] + H+ [cytosol] + Phosphate [cytosol] + Phosphatidylglycerol (dihexadec-9-enoyl, n-C16:1) [periplasm] | several | - | WP_072714527.1 or WP_072716411.1 | -
PG180abcpp: Phosphatidylglycerol transport via ABC system (n-C18:0, periplasm) | ATP [cytosol] + H2O [cytosol] + Phosphatidylglycerol (dioctadecanoyl, n-C18:0) [cytosol] => ADP [cytosol] + H+ [cytosol] + Phosphate [cytosol] + Phosphatidylglycerol (dioctadecanoyl, n-C18:0) [periplasm] | several | - | WP_072714527.1 or WP_072716411.1 | -
PG181abcpp: Phosphatidylglycerol transport via ABC system (n-C18:1, periplasm) | ATP [cytosol] + H2O [cytosol] + Phosphatidylglycerol (dioctadec-11-enoyl, n-C18:1) [cytosol] => ADP [cytosol] + H+ [cytosol] + Phosphate [cytosol] + Phosphatidylglycerol (dioctadec-11-enoyl, n-C18:1) [periplasm] | several | - | WP_072714527.1 or WP_072716411.1 | -
PGP120abcpp: Phosphatidylglycerophosphate transport via ABC system (n-C12:0, periplasm) | ATP [cytosol] + H2O [cytosol] + Phosphatidylglycerophosphate (didodecanoyl, n-C12:0) [cytosol] => ADP [cytosol] + H+ [cytosol] + Phosphate [cytosol] + Phosphatidylglycerophosphate (didodecanoyl, n-C12:0) [periplasm] | several | - | WP_072714527.1 or WP_072716411.1 | -
PGP140abcpp: Phosphatidylglycerophosphate transport via ABC system (n-C14:0, periplasm) | ATP [cytosol] + H2O [cytosol] + Phosphatidylglycerophosphate (ditetradecanoyl, n-C14:0) [cytosol] => ADP [cytosol] + H+ [cytosol] + Phosphate [cytosol] + Phosphatidylglycerophosphate (ditetradecanoyl, n-C14:0) [periplasm] | several | - | WP_072714527.1 or WP_072716411.1 | -
PGP141abcpp: Phosphatidylglycerophosphate transport via ABC system (n-C14:1, periplasm) | ATP [cytosol] + H2O [cytosol] + Phosphatidylglycerophosphate (ditetradec-7-enoyl, n-C14:1) [cytosol] => ADP [cytosol] + H+ [cytosol] + Phosphate [cytosol] + Phosphatidylglycerophosphate (ditetradec-7-enoyl, n-C14:1) [periplasm] | several | - | WP_072714527.1 or WP_072716411.1 | -
PGP160abcpp: Phosphatidylglycerophosphate transport via ABC system (n-C16:0, periplasm) | ATP [cytosol] + H2O [cytosol] + Phosphatidylglycerophosphate (dihexadecanoyl, n-C16:0) [cytosol] => ADP [cytosol] + H+ [cytosol] + Phosphate [cytosol] + Phosphatidylglycerophosphate (dihexadecanoyl, n-C16:0) [periplasm] | several | - | WP_072714527.1 or WP_072716411.1 | -
PGP161abcpp: Phosphatidylglycerophosphate transport via ABC system (n-C16:1, periplasm) | ATP [cytosol] + H2O [cytosol] + Phosphatidylglycerophosphate (dihexadec-9-enoyl, n-C16:1) [cytosol] => ADP [cytosol] + H+ [cytosol] + Phosphate [cytosol] + Phosphatidylglycerophosphate (dihexadec-9-enoyl, n-C16:1) [periplasm] | several | - | WP_072714527.1 or WP_072716411.1 | -
PGP180abcpp: Phosphatidylglycerophosphate transport via ABC system (n-C18:0, periplasm) | ATP [cytosol] + H2O [cytosol] + Phosphatidylglycerophosphate (dioctadecanoyl, n-C18:0) [cytosol] => ADP [cytosol] + H+ [cytosol] + Phosphate [cytosol] + Phosphatidylglycerophosphate (dioctadecanoyl, n-C18:0) [periplasm] | several | - | WP_072714527.1 or WP_072716411.1 | -
PGP181abcpp: Phosphatidylglycerophosphate transport via ABC system (n-C18:1, periplasm) | ATP [cytosol] + H2O [cytosol] + Phosphatidylglycerophosphate (dioctadec-11-enoyl, n-C18:1) [cytosol] => ADP [cytosol] + H+ [cytosol] + Phosphate [cytosol] + Phosphatidylglycerophosphate (dioctadec-11-enoyl, n-C18:1) [periplasm] | several | - | WP_072714527.1 or WP_072716411.1 | -
PHEMEabcpp: Protoheme transport via ABC system (periplasm) | ATP [cytosol] + H2O [cytosol] + Protoheme [cytosol] => ADP [cytosol] + H+ [cytosol] + Phosphate [cytosol] + Protoheme [periplasm] | several | 3.6.3.41 | WP_072714521.1 and WP_072714924.1 and WP_072715484.1 | -
PPA_1pp: Inorganic diphosphatase (one proton translocation) (periplasm) | H2O [cytosol] + Diphosphate [cytosol] => 2 Phosphate [cytosol] + H+ [periplasm] | several | 3.6.1.1 | WP_072714835.1 | -
PPAt2pp: H+/Propionate symporter (periplasm) | H+ [periplasm] + Propionate (n-C3:0) [periplasm] => H+ [cytosol] + Propionate (n-C3:0) [cytosol] | several | - | WP_072713807.1 | -
PPAt4pp: Na+/Propionate symporter (periplasm) | Sodium [periplasm] + Propionate (n-C3:0) [periplasm] => Sodium [cytosol] + Propionate (n-C3:0) [cytosol] | several | - | WP_072713807.1 or WP_072714849.1 | -
PROt2rpp: L-proline reversible transport via proton symport (periplasm) | H+ [periplasm] + L-Proline [periplasm] <=> H+ [cytosol] + L-Proline [cytosol] | several | - | - | -
PROt4pp: Na+/Proline-L symporter (periplasm) | Sodium [periplasm] + L-Proline [periplasm] => Sodium [cytosol] + L-Proline [cytosol] | several | - | WP_072714849.1 | -
PYRt4pp: Pyruvate transport via sodium symport | Sodium [periplasm] + Pyruvate [periplasm] => Sodium [cytosol] + Pyruvate [cytosol] | several | - | WP_072713807.1 | -
UHBZ1t_pp: UHBZ1t LPAREN pp RPAREN | H+ [periplasm] + 4-Hydroxybenzoate [periplasm] <=> 4-Hydroxybenzoate [cytosol] + H+ [cytosol] | several | - | - | -